Pathway: Glyoxylate and dicarboxylate metabolism - Rhodococcus koreensis
KEGG pathway rko00630
Organism: Rhodococcus koreensis (Prokaryotes > Bacteria > Actinomycetota > Rhodococcus)
Derived from the reference map by orthology, which does not show that the pathway is active here.
Class: Metabolism > Carbohydrate metabolism

Glyoxylate cycle (module M00012, complete in this genome)
(1) Acetyl-CoA + Oxaloacetate <=> Citrate. Citrate + CoA <=> Acetyl-CoA + H2O + Oxaloacetate (R00351, EC 2.3.3.1). Catalysed by citrate synthase: JWS14_27535, JWS14_27555, JWS14_44205, JWS14_44410, JWS14_47965.
(2) Citrate <=> cis-Aconitate. Citrate <=> cis-Aconitate + H2O (R01325, EC 4.2.1.3). Catalysed by aconitate hydratase A / 2-methylisocitrate dehydratase: JWS14_12510, acnA (JWS14_37750), acnA (JWS14_40815), acnA (JWS14_41430).
(3) cis-Aconitate <=> Isocitrate. Isocitrate <=> cis-Aconitate + H2O (R01900, EC 4.2.1.3). Catalysed by aconitate hydratase A / 2-methylisocitrate dehydratase: JWS14_12510, acnA.
(4) Isocitrate => Glyoxylate. Isocitrate <=> Succinate + Glyoxylate (R00479, EC 4.1.3.1). Catalysed by isocitrate/methylisocitrate lyase: aceA (JWS14_11090).
(5) Acetyl-CoA + Glyoxylate <=> (S)-Malate. (S)-Malate + CoA <=> Acetyl-CoA + H2O + Glyoxylate (R00472, EC 2.3.3.9). Catalysed by malate synthase: JWS14_04700, JWS14_13455.
(6) (S)-Malate <=> Oxaloacetate. (S)-Malate + NAD+ <=> Oxaloacetate + NADH + H+ (R00342, EC 1.1.1.37). Catalysed by malate dehydrogenase: JWS14_33970.

Propanoyl-CoA metabolism, propanoyl-CoA => succinyl-CoA (module M00741, complete in this genome)
(1) Propanoyl-CoA => (S)-Methylmalonyl-CoA. ATP + Propanoyl-CoA + HCO3- <=> ADP + Orthophosphate + (S)-Methylmalonyl-CoA (R01859, EC 6.4.1.3). Catalysed by acetyl-CoA/propionyl-CoA/long-chain acyl-CoA carboxylase, biotin carboxylase, biotin carboxyl carrier protein: JWS14_00340, JWS14_20155, JWS14_34185; acetyl-CoA/propionyl-CoA carboxylase carboxyl transferase subunit: JWS14_06235; propionyl-CoA/long-chain acyl-CoA carboxylase carboxyl transferase subunit: JWS14_20165, JWS14_34235; acyl-CoA carboxylase epsilon subunit: JWS14_34230.
(2) (S)-Methylmalonyl-CoA => (R)-Methylmalonyl-CoA. (R)-Methylmalonyl-CoA <=> (S)-Methylmalonyl-CoA (R02765, EC 5.1.99.1). Catalysed by methylmalonyl-CoA/ethylmalonyl-CoA epimerase: mce (JWS14_07500).
(3) (R)-Methylmalonyl-CoA <=> Succinyl-CoA (R00833, EC 5.4.99.2). Catalysed by methylmalonyl-CoA mutase: JWS14_37855, scpA (JWS14_37860).

Further reactions
Acetyl-CoA => Acetoacetyl-CoA. 2 Acetyl-CoA <=> CoA + Acetoacetyl-CoA (R00238, EC 2.3.1.9). Catalysed by acetyl-CoA C-acetyltransferase: JWS14_06895, JWS14_07495, JWS14_09595, JWS14_10825, JWS14_13210, JWS14_15920, JWS14_15930, JWS14_17635, JWS14_18230, JWS14_18910, JWS14_21285, JWS14_22905, JWS14_24660, JWS14_25940, JWS14_28495, JWS14_28785, JWS14_31935, JWS14_41370, JWS14_43605, JWS14_43830, JWS14_46060.
Acetoacetyl-CoA => (R)-3-Hydroxybutanoyl-CoA. (R)-3-Hydroxybutanoyl-CoA + NADP+ <=> Acetoacetyl-CoA + NADPH + H+ (R01977, EC 1.1.1.36). Catalysed by acetoacetyl-CoA reductase: JWS14_12725.
Crotonoyl-CoA => (2S)-Ethylmalonyl-CoA. (2S)-Ethylmalonyl-CoA + NADP+ <=> Crotonoyl-CoA + CO2 + NADPH + H+ (R09291, EC 1.3.1.85). Catalysed by crotonyl-CoA carboxylase/reductase: ccrA (JWS14_45090), ccrA (JWS14_48900).
(2S)-Ethylmalonyl-CoA <=> (2R)-Ethylmalonyl-CoA (R09979, EC 5.1.99.1). Catalysed by methylmalonyl-CoA/ethylmalonyl-CoA epimerase: mce.
2-Phosphoglycolate => Glycolate. 2-Phosphoglycolate + H2O <=> Glycolate + Orthophosphate (R01334, EC 3.1.3.18). Catalysed by phosphoglycolate phosphatase: JWS14_06145, JWS14_29360.
Glycolate + Oxygen <=> Glyoxylate + Hydrogen peroxide (R00475, EC 1.1.3.15). Catalysed by glycolate dehydrogenase FAD-linked subunit: JWS14_08170, JWS14_17615, JWS14_19265.
Hydrogen peroxide => Oxygen. 2 Hydrogen peroxide <=> Oxygen + 2 H2O (R00009, EC 1.11.1.6). Catalysed by catalase: JWS14_15135, JWS14_19320, JWS14_23340, JWS14_32435.
Glyoxylate + L-Glutamate => 2-Oxoglutarate + Glycine. Glycine + 2-Oxoglutarate <=> Glyoxylate + L-Glutamate (R00372, EC 2.6.1.-). Catalysed by 2-aminoadipate transaminase: JWS14_34080.
Glyoxylate => Glycine. L-Alanine + Glyoxylate <=> Pyruvate + Glycine (R00369, EC 2.6.1.-). Catalysed by 2-aminoadipate transaminase: JWS14_34080.
Glycine => L-Serine. 5,10-Methylenetetrahydrofolate + Glycine + H2O <=> Tetrahydrofolate + L-Serine (R00945, EC 2.1.2.1). Catalysed by glycine hydroxymethyltransferase: JWS14_09315, JWS14_15255, JWS14_16780, JWS14_32030, JWS14_48115.
Hydroxypyruvate => D-Glycerate. D-Glycerate + NAD+ <=> Hydroxypyruvate + NADH + H+ (R01388, EC 1.1.1.26). Catalysed by glyoxylate reductase: JWS14_27180.
Glycine => Ammonia. Glycine + Tetrahydrofolate + NAD+ <=> 5,10-Methylenetetrahydrofolate + Ammonia + CO2 + NADH + H+ (R01221, EC 1.4.1.27). Catalysed by glycine cleavage system P protein (glycine dehydrogenase): gcvP (JWS14_04715), gcvP (JWS14_15240); dihydrolipoyl dehydrogenase: lpdA (JWS14_03745), lpdA (JWS14_11195), lpdA (JWS14_15230), lpdA (JWS14_16905), lpdA (JWS14_17580), lpdA (JWS14_28915), lpdA (JWS14_42325); glycine cleavage system T protein (aminomethyltransferase): gcvT (JWS14_05960), gcvT (JWS14_15245); glycine cleavage system H protein: gcvH (JWS14_04740), JWS14_09350, gcvH (JWS14_15250).
Glyoxylate => 2-Hydroxy-3-oxopropanoate. 2 Glyoxylate <=> 2-Hydroxy-3-oxopropanoate + CO2 (R00013, EC 4.1.1.47). Catalysed by tartronate-semialdehyde synthase: gcl (JWS14_13500).
2-Oxoglutarate + Glyoxylate => 2-Hydroxy-3-oxoadipate. 2-Hydroxy-3-oxoadipate + CO2 <=> 2-Oxoglutarate + Glyoxylate (R00474, EC 2.2.1.5). Catalysed by multifunctional 2-oxoglutarate metabolism enzyme: JWS14_32815.
Glycolate => Glyoxylate. Glycolate + Acceptor <=> Glyoxylate + Reduced acceptor (R00476, EC 1.1.99.14). Catalysed by glycolate dehydrogenase FAD-linked subunit: JWS14_08170, JWS14_17615, JWS14_19265.
Glycolate <=> Glyoxylate. Glycolate + NAD+ <=> Glyoxylate + NADH + H+ (R00717, EC 1.1.1.26). Catalysed by glyoxylate reductase: JWS14_27180.
L-Glutamate => L-Glutamine. ATP + L-Glutamate + Ammonia <=> ADP + Orthophosphate + L-Glutamine (R00253, EC 6.3.1.2). Catalysed by glutamine synthetase: glnA (JWS14_06005), glnA (JWS14_06050), JWS14_08795, glnT (JWS14_14850), JWS14_20645, JWS14_20790, JWS14_29405, JWS14_29410, JWS14_38405, JWS14_45570.
Hydroxypyruvate <=> 2-Hydroxy-3-oxopropanoate (R01394, EC 5.3.1.22). Catalysed by hydroxypyruvate isomerase: JWS14_13510, JWS14_28835, JWS14_42360.
D-Glycerate <=> 2-Hydroxy-3-oxopropanoate. D-Glycerate + NAD+ <=> 2-Hydroxy-3-oxopropanoate + NADH + H+ (R01745, EC 1.1.1.60). Catalysed by 2-hydroxy-3-oxopropionate reductase: JWS14_13505.
D-Glycerate <=> 2-Hydroxy-3-oxopropanoate. D-Glycerate + NADP+ <=> 2-Hydroxy-3-oxopropanoate + NADPH + H+ (R01747, EC 1.1.1.60). Catalysed by 2-hydroxy-3-oxopropionate reductase: JWS14_13505.
D-Glycerate => 2-Phospho-D-glycerate. D-Glycerate + ATP <=> 2-Phospho-D-glycerate + ADP (R08572, EC 2.7.1.165). Catalysed by glycerate 2-kinase: JWS14_05925, JWS14_13495, JWS14_15675.
Acetate => Acetyl-CoA. ATP + Acetate + CoA <=> AMP + Diphosphate + Acetyl-CoA (R00235, EC 6.2.1.1). Catalysed by acetyl-CoA synthetase: JWS14_08285, JWS14_14520, JWS14_16195, acs (JWS14_23460), JWS14_25760, acs (JWS14_29385), JWS14_35710.
4-Hydroxy-2-oxoglutarate <=> Pyruvate + Glyoxylate (R00470, EC 4.1.3.42). Catalysed by 2-dehydro-3-deoxyphosphogluconate aldolase / (4S)-4-hydroxy-2-oxoglutarate aldolase: eda (JWS14_12320), JWS14_12920, JWS14_13980.
N-Formylderivatives => Formate. Formamide + H2O <=> Formate + Ammonia (R00524, EC 3.5.1.49). Catalysed by formamidase: JWS14_11100.
N-Formylderivatives => Formate. 10-Formyltetrahydrofolate + H2O <=> Formate + Tetrahydrofolate (R00944, EC 3.5.1.10). Catalysed by formyltetrahydrofolate deformylase: purU (JWS14_09305), purU (JWS14_10705), purU (JWS14_16760), purU (JWS14_41750).
meso-Tartaric acid <=> 2-Hydroxy-3-oxosuccinate. meso-Tartaric acid + NAD+ <=> 2-Hydroxy-3-oxosuccinate + NADH + H+ (R02545, EC 1.1.1.93). Catalysed by tartrate dehydrogenase/decarboxylase / D-malate dehydrogenase: JWS14_26520, JWS14_26535, JWS14_38165.
(R,R)-Tartaric acid <=> 2-Hydroxy-3-oxosuccinate. (R,R)-Tartaric acid + NAD+ <=> 2-Hydroxy-3-oxosuccinate + NADH + H+ (R06180, EC 1.1.1.93). Catalysed by tartrate dehydrogenase/decarboxylase / D-malate dehydrogenase: JWS14_26520, JWS14_26535, JWS14_38165.

Modules complete in this genome
Glyoxylate cycle (M00012)
Propanoyl-CoA metabolism, propanoyl-CoA => succinyl-CoA (M00741)
Glycine cleavage system (M00621)
